Pathway: Sesquiterpenoid and triterpenoid biosynthesis - Bradyrhizobium diazoefficiens USDA 110
KEGG pathway bja00909
Organism: Bradyrhizobium diazoefficiens USDA 110 (Prokaryotes > Bacteria > Alphaproteobacteria > Bradyrhizobium)
The steps and any description are KEGG's general ones. This genome's genes are matched to them by orthology.
Class: Metabolism > Metabolism of terpenoids and polyketides

Sesquiterpenoids (C15 terpenoids) are a group of terpenoids consisting of three isoprene units. They are derive from farnesyl diphosphate (FPP) and can be cyclized to produce various skeletal structures. Sesquiterpenoid biosynthesis begins with the loss of diphosphate from FPP under the action of sesquiterpene synthesis enzymes, generating an allylic cation that is highly susceptible to intramolecular attacks. Cyclization of the farnesyl cation may take place onto either of the remaining double bonds with the result that 6-, 10-, or 11-membered rings may be formed. Many sesquiterpenoids have been isolated from plants, fungi, marine organisms, and Streptomyces species. This map shows a few examples of acyclic and cyclic sesquiterpenoids.

## Reactions
- Squalene <=> Diploptene (R07322, EC 5.4.99.17). Catalysed by squalene-hopene/tetraprenyl-beta-curcumene cyclase: shc (blr3004).
- Squalene => Diplopterol. Squalene + H2O <=> Diplopterol (R07323, EC 4.2.1.129). Catalysed by squalene-hopene/tetraprenyl-beta-curcumene cyclase: shc.
